A KEGG organism pathway
Organism: Pseudomonas fortuita (Prokaryotes > Bacteria > other Gammaproteobacteria > Pseudomonas)
Derived from the reference map by orthology, which does not show that the pathway is active here.

Reaction sequence 1 (genes listed for only part of it):
1) D-Glucose 1-phosphate => ADP-glucose. Reaction R00948. No gene is listed for this step.
2) ADP-glucose => Amylose. ADP-glucose + Amylose <=> ADP + Amylose (R02421, EC 2.4.1.21). Catalysed by starch synthase: glgA (OZ911_19330).
3) Amylose <=> Starch (R02110, EC 2.4.1.18). Catalysed by 1,4-alpha-glucan branching enzyme: glgB (OZ911_19370).
4) Starch => Maltodextrin. Starch + n H2O <=> (n+1) Maltodextrin (R11261, EC 3.2.1.68). Catalysed by isoamylase: glgX (OZ911_19355).
5) Maltodextrin <=> 1-alpha-D-[(1->4)-alpha-D-Glucosyl](n-1)-alpha-D-glucopyranoside (R01824, EC 5.4.99.15). Catalysed by (1->4)-alpha-D-glucan 1-alpha-D-glucosylmutase: OZ911_19345.
6) 1-alpha-D-[(1->4)-alpha-D-Glucosyl](n-1)-alpha-D-glucopyranoside => alpha,alpha-Trehalose. 1-alpha-D-[(1->4)-alpha-D-Glucosyl](n-1)-alpha-D-glucopyranoside + H2O <=> alpha,alpha-Trehalose + Maltodextrin (R11256, EC 3.2.1.141). Catalysed by maltooligosyltrehalose trehalohydrolase: treZ (OZ911_19335).

Reaction sequence 2:
1) Starch => D-Glucose 1-phosphate. Starch + Orthophosphate <=> Amylose + D-Glucose 1-phosphate (R02111, EC 2.4.1.1). Catalysed by glycogen phosphorylase: OZ911_26870; 4-alpha-glucanotransferase: malQ (OZ911_19340).
2) D-Glucose 1-phosphate <=> D-Glucose 6-phosphate (R08639, EC 5.4.2.2). Catalysed by phosphoglucomutase: pgm (OZ911_16075); phosphomannomutase / phosphoglucomutase: OZ911_06475.

Further reactions:
* D-Glucose 1-phosphate => UDP-glucose. UTP + D-Glucose 1-phosphate <=> Diphosphate + UDP-glucose (R00289, EC 2.7.7.9). Catalysed by UTP--glucose-1-phosphate uridylyltransferase: galU (OZ911_18645).
* D-Glucose 1-phosphate => CDP-glucose. CTP + D-Glucose 1-phosphate <=> Diphosphate + CDP-glucose (R00956, EC 2.7.7.33). Catalysed by glucose-1-phosphate cytidylyltransferase: rfbF (OZ911_20895).
* D-Glucose => D-Glucose 6-phosphate. ATP + D-Glucose <=> ADP + D-Glucose 6-phosphate (R00299, EC 2.7.1.2). Catalysed by glucokinase: OZ911_04965.
* D-Glucose 6-phosphate <=> D-Fructose 6-phosphate (R00771, EC 5.3.1.9). Catalysed by glucose-6-phosphate isomerase: pgi (OZ911_06650), pgi (OZ911_24725).
* alpha-Maltose 1-phosphate => Amylose. alpha-Maltose 1-phosphate + Amylose(n) <=> Orthophosphate + Amylose(n+2) (R09994, EC 2.4.99.16). Catalysed by starch synthase (maltosyl-transferring): OZ911_19380.
* Cellobiose => D-Glucose. Cellobiose + H2O <=> 2 D-Glucose (R00306, EC 3.2.1.21). Catalysed by beta-glucosidase: bglX (OZ911_23140).
* Cellodextrin => Cellobiose + D-Glucose. Cellodextrin + (n-2) H2O <=> (n-2) D-Glucose + Cellobiose (R02887, EC 3.2.1.21). Catalysed by beta-glucosidase: bglX.
* Starch <=> Dextrin + Maltose (R02112, EC 3.2.1.1). Catalysed by maltose alpha-D-glucosyltransferase / alpha-amylase: treS (OZ911_19375).
* Maltose <=> alpha,alpha-Trehalose (R01557, EC 5.4.99.16). Catalysed by maltose alpha-D-glucosyltransferase / alpha-amylase: treS.
* Maltose => D-Glucose + Amylose. Amylose + n D-Glucose <=> n Maltose (R05196, EC 2.4.1.25). Catalysed by 4-alpha-glucanotransferase: malQ.
* Maltodextrin => Maltose. Maltodextrin + H2O <=> Maltose (R11262, EC 3.2.1.1). Catalysed by maltose alpha-D-glucosyltransferase / alpha-amylase: treS.
* beta-D-Glucoside => D-Glucose. beta-D-Glucoside + H2O <=> D-Glucose + ROH (R03527, EC 3.2.1.21). Catalysed by beta-glucosidase: bglX.

The pathway described above: Starch and sucrose metabolism - Pseudomonas fortuita
KEGG pathway pfou00500
Class: Metabolism > Carbohydrate metabolism
